Organism: Aureimonas flava. Proteins placed by automatic annotation (unreviewed entries).

Member: glutathione gamma-glutamate hydrolase (EC 3.4.19.13); gamma-glutamyltransferase (EC 2.3.2.2). Genes: ggt (D3218_12440, A0A3A1WL56)
  glutathione + H2O = L-cysteinylglycine + L-glutamate [RHEA:28807]
  an S-substituted glutathione + H2O = an S-substituted L-cysteinylglycine + L-glutamate [RHEA:59468]
  an N-terminal (5-L-glutamyl)-[peptide] + an alpha-amino acid = 5-L-glutamyl amino acid + an N-terminal L-alpha-aminoacyl-[peptide] [RHEA:23904]
Member: glutathione gamma-glutamate hydrolase (EC 3.4.19.13); gamma-glutamyltransferase (EC 2.3.2.2). Genes: ggt (D3218_08600, A0A3A1WP53)
  an S-substituted glutathione + H2O = an S-substituted L-cysteinylglycine + L-glutamate [RHEA:59468]
  an N-terminal (5-L-glutamyl)-[peptide] + an alpha-amino acid = 5-L-glutamyl amino acid + an N-terminal L-alpha-aminoacyl-[peptide] [RHEA:23904]
  glutathione + H2O = L-cysteinylglycine + L-glutamate [RHEA:28807]

Pathway: glutathione metabolism (sulfur metabolism) in Aureimonas flava.
